iCEL1273 (Mouse-GEM): Riboflavin metabolism
Organism: Caenorhabditis elegans
10 reactions and 25 genes.

1. riboflavin kinase (RM00549)
   ATP + Riboflavin => H+ + ADP + FMN  (mitochondria)
   Genes: rfk-1 [R10H10.6]
   Note: GENE_LIST: R10H10.6
Equation: [m] : atp + ribflv = adp + fmn + h

2. ATP:FMN adenylyltransferase (RM00161)
   H+ + ATP + FMN => Diphosphate + FAD  (mitochondria)
   Genes: flad-1
   Note: GENE_LIST: flad-1
Equation: [m] : atp + fmn + h = fad + ppi

3. FAD diphosphatase (RE00160)
   H2O + FAD => 2 H+ + FMN + AMP  (extracellular)
   Genes: enpp-1 [C27A7.1] or C27A7.3
   Note: GENE_LIST: C27A7.3; C27A7.1
Equation: [e] : fad + h2o = amp + fmn + (2) h

4. riboflavin-5-phosphate phosphohydrolase (acid optimum) (RE00548)
   H2O + FMN => Phosphate + Riboflavin  (extracellular)
   Genes: acp-1
   Note: GENE_LIST: acp-1
Equation: [e] : fmn + h2o = pi + ribflv

5. FAD diphosphatase (RC00160)
   H2O + FAD => 2 H+ + AMP + FMN  (cytosol)
   Genes: enpp-1 [C27A7.1] or C27A7.3
   Note: GENE_LIST: C27A7.3; C27A7.1
Equation: [c] : fad + h2o = amp + fmn + (2) h

6. riboflavin-5-phosphate phosphohydrolase (acid optimum) (RC00548)
   H2O + FMN => Phosphate + Riboflavin  (cytosol)
   Genes: ((F26C11.1 or ZK792.1 or pho-10 or pho-11) or (pho-14 or pho-5 or pho-8) or Y94H6A.7 or F02E9.7) or (C27A2.12 or acp-2 or acp-3 or acp-7 or pho-1 or pho-12 or pho-4 or pho-6 or pho-7 or pho-9)
   Note: GENE_LIST: acp-2; acp-3; pho-5; acp-7; F26C11.1; pho-11; Y94H6A.7; C27A2.12; ZK792.1; pho-9; pho-8; pho-14; F02E9.7; pho-4; pho-7; pho-6; pho-1; pho-10; pho-12
Equation: [c] : fmn + h2o = pi + ribflv

7. riboflavin kinase (RC00549)
   ATP + Riboflavin => ADP + H+ + FMN  (cytosol)
   Genes: rfk-1 [R10H10.6]
   Note: GENE_LIST: R10H10.6
Equation: [c] : atp + ribflv = adp + fmn + h

8. ATP:FMN adenylyltransferase (RC00161)
   ATP + H+ + FMN => Diphosphate + FAD  (cytosol)
   Genes: flad-1
   Note: GENE_LIST: flad-1
Equation: [c] : atp + fmn + h = fad + ppi

9. Flavin adenine dinucleotide demand (cytosol) (DMN0022)
   FAD =>  (cytosol)
   Genes: NA
   Note: GENE_LIST:
Equation: fad[c] =

10. Flavin adenine dinucleotide demand (mitochondrial) (DMN0023)
   FAD =>  (mitochondria)
   Genes: NA
   Note: GENE_LIST:
Equation: fad[m] =

Genes: F26C11.1, ZK792.1, pho-10, pho-11, pho-14, pho-5, pho-8, Y94H6A.7, F02E9.7, C27A2.12, acp-2, acp-3, acp-7, pho-1, pho-12, pho-4, pho-6, pho-7, pho-9, acp-1, flad-1, rfk-1, enpp-1, C27A7.3, NA